Organism: Paenibacillus uliginis N3/975. Proteins placed by automatic annotation (unreviewed entries).

Sub-pathway: 4-methyl-5-(2-phosphoethyl)-thiazole from 5-(2-hydroxyethyl)-4-methylthiazole
Step 1 of 1: hydroxyethylthiazole kinase (EC 2.7.1.50). Genes: thiM (SAMN05661091_4946, A0A1X7HPE3)
  5-(2-hydroxyethyl)-4-methylthiazole + ATP = 4-methyl-5-(2-phosphooxyethyl)-thiazole + ADP + H(+) [RHEA:24212]

Sub-pathway: thiamine phosphate from 4-amino-2-methyl-5-diphosphomethylpyrimidine and 4-methyl-5-(2-phosphoethyl)-thiazole
Step 1 of 1: thiamine phosphate synthase (EC 2.5.1.3). Genes: thiE (SAMN05661091_4944, A0A1X7HQQ2)
  4-methyl-5-(2-phosphooxyethyl)-thiazole + 4-amino-2-methyl-5-(diphosphooxymethyl)pyrimidine + H(+) = thiamine phosphate + diphosphate [RHEA:22328]
  2-[(2R,5Z)-2-carboxy-4-methylthiazol-5(2H)-ylidene]ethyl phosphate + 4-amino-2-methyl-5-(diphosphooxymethyl)pyrimidine + 2 H(+) = thiamine phosphate + CO2 + diphosphate [RHEA:47844]
  2-(2-carboxy-4-methylthiazol-5-yl)ethyl phosphate + 4-amino-2-methyl-5-(diphosphooxymethyl)pyrimidine + 2 H(+) = thiamine phosphate + CO2 + diphosphate [RHEA:47848]

Not placed at a step:
Member: tRNA uracil 4-sulfurtransferase (EC 2.8.1.4). Genes: thiI (SAMN05661091_4299, A0A1X7HKY3)
  [ThiI sulfur-carrier protein]-S-sulfanyl-L-cysteine + a uridine in tRNA + 2 reduced [2Fe-2S]-[ferredoxin] + ATP + H(+) = [ThiI sulfur-carrier protein]-L-cysteine + a 4-thiouridine in tRNA + 2 oxidized [2Fe-2S]-[ferredoxin] + AMP + diphosphate [RHEA:24176]
  [ThiS sulfur-carrier protein]-C-terminal Gly-Gly-AMP + S-sulfanyl-L-cysteinyl-[cysteine desulfurase] + AH2 = [ThiS sulfur-carrier protein]-C-terminal-Gly-aminoethanethioate + L-cysteinyl-[cysteine desulfurase] + A + AMP + 2 H(+) [RHEA:43340]
Member: aminopyrimidine aminohydrolase (EC 3.5.99.2). Genes: SAMN05661091_4947 (A0A1X7HR28)
  4-amino-5-aminomethyl-2-methylpyrimidine + H2O = 4-amino-5-hydroxymethyl-2-methylpyrimidine + NH4(+) [RHEA:31799]
  thiamine + H2O = 5-(2-hydroxyethyl)-4-methylthiazole + 4-amino-5-hydroxymethyl-2-methylpyrimidine + H(+) [RHEA:17509]

Pathway: thiamine diphosphate biosynthesis (cofactor biosynthesis) in Paenibacillus uliginis N3/975.
